Carbohydrate metabolism > nucleotide sugar biosynthesis > nucleotide rhamnose biosynthesis > dTDP-rhamnose synthase (NRS-ER)
Cardamine hirsuta, MapMan bin assignment (PLAZA 5.0)

Identifier: 3.13.6.2
Parent bin: Carbohydrate metabolism > nucleotide sugar biosynthesis > nucleotide rhamnose biosynthesis

Genes assigned to this bin (1):
- CARHR048640
